IMP biosynthesis via de novo pathway in Dyadobacter luticola

Class: Purine metabolism. Proteins placed by automatic annotation (unreviewed entries).

Sub-pathway: IMP from 5-formamido-1-(5-phospho-D-ribosyl)imidazole-4-carboxamide
Step 1 of 1: IMP cyclohydrolase (EC 3.5.4.10); phosphoribosylaminoimidazolecarboxamide formyltransferase (EC 2.1.2.3). Genes: purH (FEN17_20020, A0A5R9KRN6)
  IMP + H2O = 5-formamido-1-(5-phospho-D-ribosyl)imidazole-4-carboxamide [RHEA:18445]
  (6R)-10-formyltetrahydrofolate + 5-amino-1-(5-phospho-beta-D-ribosyl)imidazole-4-carboxamide = 5-formamido-1-(5-phospho-D-ribosyl)imidazole-4-carboxamide + (6S)-5,6,7,8-tetrahydrofolate [RHEA:22192]

Sub-pathway: N(1)-(5-phospho-D-ribosyl)glycinamide from 5-phospho-alpha-D-ribose 1-diphosphate
Step 2 of 2: phosphoribosylamine--glycine ligase (EC 6.3.4.13). Genes: purD (FEN17_24890, A0A5R9KPI2)
  5-phospho-beta-D-ribosylamine + glycine + ATP = N(1)-(5-phospho-beta-D-ribosyl)glycinamide + ADP + phosphate + H(+) [RHEA:17453]

Sub-pathway: N(2)-formyl-N(1)-(5-phospho-D-ribosyl)glycinamide from N(1)-(5-phospho-D-ribosyl)glycinamide (10-formyl THF route)
Step 1 of 1: phosphoribosylglycinamide formyltransferase 1 (EC 2.1.2.2). Genes: purN (FEN17_22975, A0A5R9KTJ2)
  N(1)-(5-phospho-beta-D-ribosyl)glycinamide + (6R)-10-formyltetrahydrofolate = N(2)-formyl-N(1)-(5-phospho-beta-D-ribosyl)glycinamide + (6S)-5,6,7,8-tetrahydrofolate + H(+) [RHEA:15053]

Sub-pathway: 5-amino-1-(5-phospho-D-ribosyl)imidazole from N(2)-formyl-N(1)-(5-phospho-D-ribosyl)glycinamide
Step 1 of 2: phosphoribosylformylglycinamidine synthase (EC 6.3.5.3). Genes: purL (FEN17_02650, A0A5R9L2Q5)
  N(2)-formyl-N(1)-(5-phospho-beta-D-ribosyl)glycinamide + L-glutamine + ATP + H2O = 2-formamido-N(1)-(5-O-phospho-beta-D-ribosyl)acetamidine + L-glutamate + ADP + phosphate + H(+) [RHEA:17129]
Step 2 of 2: phosphoribosylformylglycinamidine cyclo-ligase (EC 6.3.3.1). Genes: FEN17_12390 (A0A5R9KVW0)
  2-formamido-N(1)-(5-O-phospho-beta-D-ribosyl)acetamidine + ATP = 5-amino-1-(5-phospho-beta-D-ribosyl)imidazole + ADP + phosphate + H(+) [RHEA:23032]

Sub-pathway: 5-amino-1-(5-phospho-D-ribosyl)imidazole-4-carboxylate from 5-amino-1-(5-phospho-D-ribosyl)imidazole (N5-CAIR route)
Step 1 of 2: 5-(carboxyamino)imidazole ribonucleotide synthase (EC 6.3.4.18). Genes: purK (FEN17_08380, A0A5R9L5T1)
  5-amino-1-(5-phospho-beta-D-ribosyl)imidazole + hydrogencarbonate + ATP = 5-carboxyamino-1-(5-phospho-D-ribosyl)imidazole + ADP + phosphate + 2 H(+) [RHEA:19317]
Step 2 of 2: 5-(carboxyamino)imidazole ribonucleotide mutase (EC 5.4.99.18). Genes: purE (FEN17_08385, A0A5R9L4U0)
  5-carboxyamino-1-(5-phospho-D-ribosyl)imidazole + H(+) = 5-amino-1-(5-phospho-D-ribosyl)imidazole-4-carboxylate [RHEA:13193]

Sub-pathway: 5-amino-1-(5-phospho-D-ribosyl)imidazole-4-carboxamide from 5-amino-1-(5-phospho-D-ribosyl)imidazole-4-carboxylate
Step 1 of 2: phosphoribosylaminoimidazolesuccinocarboxamide synthase (EC 6.3.2.6). Genes: purC (FEN17_08825, A0A5R9L615)
  5-amino-1-(5-phospho-D-ribosyl)imidazole-4-carboxylate + L-aspartate + ATP = (2S)-2-[5-amino-1-(5-phospho-beta-D-ribosyl)imidazole-4-carboxamido]succinate + ADP + phosphate + 2 H(+) [RHEA:22628]
Step 2 of 2: adenylosuccinate lyase (EC 4.3.2.2). Genes: purB (FEN17_24555, A0A5R9KNV8)
  (2S)-2-[5-amino-1-(5-phospho-beta-D-ribosyl)imidazole-4-carboxamido]succinate = 5-amino-1-(5-phospho-beta-D-ribosyl)imidazole-4-carboxamide + fumarate [RHEA:23920]
  N(6)-(1,2-dicarboxyethyl)-AMP = fumarate + AMP [RHEA:16853]

Sub-pathway: formate from 10-formyl-5,6,7,8-tetrahydrofolate
Step 1 of 1: formyltetrahydrofolate deformylase (EC 3.5.1.10). Genes: purU (FEN17_24305, A0A5R9KP62)
  (6R)-10-formyltetrahydrofolate + H2O = (6S)-5,6,7,8-tetrahydrofolate + formate + H(+) [RHEA:19833]
